# Steroid biosynthesis - Nicotiana sylvestris (wood tobacco)
KEGG pathway nsy00100
Organism: Nicotiana sylvestris (wood tobacco) (Eukaryotes > Plants > Eudicots > Nightshade family)
The steps and any description are KEGG's general ones. This genome's genes are matched to them by orthology.
Class: Metabolism > Lipid metabolism

## Phytosterol biosynthesis, squalene 2,3-epoxide => campesterol/sitosterol (module M00917, complete in this genome)
1) (S)-2,3-Epoxysqualene <=> Cycloartenol (R03200, EC 5.4.99.8). Catalysed by cycloartenol synthase: 104215565, 104215915, 104239260.
2) Cycloartenol => 24-Methylidenecycloartanol. Cycloartenol + S-Adenosyl-L-methionine <=> 24-Methylidenecycloartanol + S-Adenosyl-L-homocysteine (R07481, EC 2.1.1.41). Catalysed by sterol 24-C-methyltransferase: 104213731, 104221372, 104248706.
3) 24-Methylidenecycloartanol => 3beta-Hydroxy-4beta,14alpha-dimethyl-9beta,19-cyclo-5alpha-ergost-24(24(1))-en-4alpha-carboxylate. 24-Methylidenecycloartanol + 6 Ferrocytochrome b5 + 3 Oxygen + 6 H+ <=> 3beta-Hydroxy-4beta,14alpha-dimethyl-9beta,19-cyclo-5alpha-ergost-24(24(1))-en-4alpha-carboxylate + 6 Ferricytochrome b5 + 4 H2O (R12377, EC 1.14.18.10). Catalysed by plant 4,4-dimethylsterol C-4alpha-methyl-monooxygenase: 104225605, 104227542.
4) 3beta-Hydroxy-4beta,14alpha-dimethyl-9beta,19-cyclo-5alpha-ergost-24(24(1))-en-4alpha-carboxylate => Cycloeucalenone. 3beta-Hydroxy-4beta,14alpha-dimethyl-9beta,19-cyclo-5alpha-ergost-24(24(1))-en-4alpha-carboxylate + NAD+ <=> Cycloeucalenone + NADH + CO2 + H+ (R12371, EC 1.1.1.418). Catalysed by plant 3beta-hydroxysteroid-4alpha-carboxylate 3-dehydrogenase: 104216879, 104239655, 104245967.
5) Cycloeucalenone => Cycloeucalenol. Reaction R12399. No gene is listed for this step.
6) Cycloeucalenol <=> Obtusifoliol (R03775, EC 5.5.1.9). Catalysed by cycloeucalenol cycloisomerase: 104212751.
7) Obtusifoliol => 4alpha-Methyl-5alpha-ergosta-8,14,24(28)-trien-3beta-ol. Obtusifoliol + 3 [Reduced NADPH---hemoprotein reductase] + 3 Oxygen <=> 4alpha-Methyl-5alpha-ergosta-8,14,24(28)-trien-3beta-ol + Formate + 3 [Oxidized NADPH---hemoprotein reductase] + 4 H2O (R05731, EC 1.14.14.154). Catalysed by sterol 14alpha-demethylase: 104231276.
8) 4alpha-Methyl-5alpha-ergosta-8,14,24(28)-trien-3beta-ol => 4alpha-Methylfecosterol. 4alpha-Methyl-5alpha-ergosta-8,14,24(28)-trien-3beta-ol + NADPH + H+ <=> 4alpha-Methylfecosterol + NADP+ (R07483, EC 1.3.1.70). Catalysed by Delta14-sterol reductase: 104215944.
9) 4alpha-Methylfecosterol <=> 24-Methylenelophenol (R07484, EC 5.3.3.5). Catalysed by cholestenol Delta-isomerase: 104234035.
10) 24-Methylenelophenol => 24-Ethylidenelophenol. S-Adenosyl-L-methionine + 24-Methylenelophenol <=> S-Adenosyl-L-homocysteine + 24-Ethylidenelophenol (R05776, EC 2.1.1.143). Catalysed by 24-methylenesterol C-methyltransferase: 104213055, 104233478, 104247475.
11) 24-Ethylidenelophenol => 4alpha-Carboxy-stigmasta-7,24(24(1))-dien-3beta-ol. 24-Ethylidenelophenol + 6 Ferrocytochrome b5 + 3 Oxygen + 6 H+ <=> 4alpha-Carboxy-stigmasta-7,24(24(1))-dien-3beta-ol + 6 Ferricytochrome b5 + 4 H2O (R12379, EC 1.14.18.11). Catalysed by plant 4alpha-monomethylsterol monooxygenase: 104232522, 104249758.
12) 4alpha-Carboxy-stigmasta-7,24(24(1))-dien-3beta-ol => Avenastenone. 4alpha-Carboxy-stigmasta-7,24(24(1))-dien-3beta-ol + NAD+ <=> Avenastenone + NADH + CO2 + H+ (R12376, EC 1.1.1.418). Catalysed by plant 3beta-hydroxysteroid-4alpha-carboxylate 3-dehydrogenase: 104216879, 104239655, 104245967.
13) Avenastenone => Delta7-Avenasterol. Reaction R12401. No gene is listed for this step.
14) Delta7-Avenasterol => 5-Dehydroavenasterol. Delta7-Avenasterol + 2 Ferrocytochrome b5 + Oxygen + 2 H+ <=> 5-Dehydroavenasterol + 2 Ferricytochrome b5 + 2 H2O (R07486, EC 1.14.19.20). Catalysed by Delta7-sterol 5-desaturase: 104230596, 104235251.
15) 5-Dehydroavenasterol <=> Isofucosterol (R07487, EC 1.3.1.21). Catalysed by 7-dehydrocholesterol reductase: 104249643.
16) Isofucosterol => beta-Sitosterol. Isofucosterol + NADPH + H+ <=> beta-Sitosterol + NADP+ (R07488, EC 1.3.1.-). Catalysed by Delta24-sterol reductase: 104224267, 104225586, 104247240.
17) From the product of step 9: 24-Methylenelophenol => 3beta-Hydroxyergosta-7,24(24(1))-dien-4alpha-carboxylate. 24-Methylenelophenol + 6 Ferrocytochrome b5 + 3 Oxygen + 6 H+ <=> 3beta-Hydroxyergosta-7,24(24(1))-dien-4alpha-carboxylate + 6 Ferricytochrome b5 + 4 H2O (R12378, EC 1.14.18.11). Catalysed by plant 4alpha-monomethylsterol monooxygenase: 104232522, 104249758.
18) 3beta-Hydroxyergosta-7,24(24(1))-dien-4alpha-carboxylate => Episterone. 3beta-Hydroxyergosta-7,24(24(1))-dien-4alpha-carboxylate + NAD+ <=> Episterone + NADH + CO2 + H+ (R12375, EC 1.1.1.418). Catalysed by plant 3beta-hydroxysteroid-4alpha-carboxylate 3-dehydrogenase: 104216879, 104239655, 104245967.
19) Episterone => Episterol. Reaction R12400. No gene is listed for this step.
20) Episterol => 5-Dehydroepisterol. Episterol + 2 Ferrocytochrome b5 + Oxygen + 2 H+ <=> 5-Dehydroepisterol + 2 Ferricytochrome b5 + 2 H2O (R07491, EC 1.14.19.20). Catalysed by Delta7-sterol 5-desaturase: 104230596, 104235251.
21) 5-Dehydroepisterol <=> 24-Methylenecholesterol (R07492, EC 1.3.1.21). Catalysed by 7-dehydrocholesterol reductase: 104249643.
22) 24-Methylenecholesterol => Campesterol. 24-Methylenecholesterol + NADPH + H+ <=> Campesterol + NADP+ (R07493, EC 1.3.1.-). Catalysed by Delta24-sterol reductase: 104224267, 104225586, 104247240.

## Cholesterol biosynthesis, FPP => cholesterol (module M00101, partly present)
1) trans,trans-Farnesyl diphosphate => Presqualene diphosphate. 2 trans,trans-Farnesyl diphosphate <=> Diphosphate + Presqualene diphosphate (R00702, EC 2.5.1.21). Catalysed by farnesyl-diphosphate farnesyltransferase: 104211830, 104212796, 104220676, 104248076.
2) Presqualene diphosphate => Squalene. Presqualene diphosphate + NADPH + H+ <=> Diphosphate + Squalene + NADP+ (R02872, EC 2.5.1.21). Catalysed by farnesyl-diphosphate farnesyltransferase: 104211830, 104212796, 104220676, 104248076.
3) Squalene => (S)-2,3-Epoxysqualene. Squalene + Oxygen + [Reduced NADPH---hemoprotein reductase] <=> (S)-2,3-Epoxysqualene + [Oxidized NADPH---hemoprotein reductase] + H2O (R02874, EC 1.14.14.17). Catalysed by squalene monooxygenase: 104211864, 104224029, 104232898.
4) (S)-2,3-Epoxysqualene => Lanosterol. Reaction R03199. No gene is listed for this step.
5) Lanosterol => 4,4-Dimethyl-5alpha-cholesta-8,14,24-trien-3beta-ol. Lanosterol + 3 [Reduced NADPH---hemoprotein reductase] + 3 Oxygen <=> 4,4-Dimethyl-5alpha-cholesta-8,14,24-trien-3beta-ol + Formate + 3 [Oxidized NADPH---hemoprotein reductase] + 4 H2O (R05640, EC 1.14.14.154). Catalysed by sterol 14alpha-demethylase: 104231276.
6) 4,4-Dimethyl-5alpha-cholesta-8,14,24-trien-3beta-ol => 14-Demethyllanosterol. 14-Demethyllanosterol + NADP+ <=> 4,4-Dimethyl-5alpha-cholesta-8,14,24-trien-3beta-ol + NADPH + H+ (R05639, EC 1.3.1.70). Catalysed by Delta14-sterol reductase: 104215944.
7) 14-Demethyllanosterol => 4alpha-Methylzymosterol-4-carboxylate. Reaction R07509. No gene is listed for this step.
8) 4alpha-Methylzymosterol-4-carboxylate => 3-Keto-4-methylzymosterol. Reaction R07494. No gene is listed for this step.
9) 3-Keto-4-methylzymosterol => 4alpha-Methylzymosterol. Reaction R07495. No gene is listed for this step.
10) 4alpha-Methylzymosterol => 4alpha-Carboxy-5alpha-cholesta-8,24-dien-3beta-ol. Reaction R12403. No gene is listed for this step.
11) 4alpha-Carboxy-5alpha-cholesta-8,24-dien-3beta-ol => Zymosterone. Reaction R12404. No gene is listed for this step.
12) Zymosterone => Zymosterol. Reaction R12405. No gene is listed for this step.
13) Zymosterol <=> 5alpha-Cholest-8-en-3beta-ol. Zymosterol + NADPH + H+ <=> 5alpha-Cholest-8-en-3beta-ol + NADP+ (R07498, EC 1.3.1.72). Catalysed by Delta24-sterol reductase: 104224267, 104225586, 104247240.
14) 5alpha-Cholest-8-en-3beta-ol => Lathosterol. Lathosterol <=> 5alpha-Cholest-8-en-3beta-ol (R03353, EC 5.3.3.5). Catalysed by cholestenol Delta-isomerase: 104234035.
15) Lathosterol => 7-Dehydrocholesterol. Lathosterol + 2 Ferrocytochrome b5 + Oxygen + 2 H+ <=> 7-Dehydrocholesterol + 2 Ferricytochrome b5 + 2 H2O (R07215, EC 1.14.19.20). Catalysed by Delta7-sterol 5-desaturase: 104230596, 104235251.
16) 7-Dehydrocholesterol => Cholesterol. Cholesterol + NAD+ <=> 7-Dehydrocholesterol + NADH + H+ (R01451, EC 1.3.1.21). Catalysed by 7-dehydrocholesterol reductase: 104249643. Alternatively: Cholesterol + NADP+ <=> 7-Dehydrocholesterol + NADPH + H+ (R01456, EC 1.3.1.21). Catalysed by 7-dehydrocholesterol reductase: 104249643.

## Further reactions
  Zymosterol => Fecosterol. S-Adenosyl-L-methionine + Zymosterol <=> S-Adenosyl-L-homocysteine + Fecosterol (R04427, EC 2.1.1.41). Catalysed by sterol 24-C-methyltransferase: 104213731, 104221372, 104248706.
  beta-Sitosterol => Stigmasterol. beta-Sitosterol + NADPH + H+ + Oxygen <=> Stigmasterol + NADP+ + 2 H2O (R07489, EC 1.14.19.41). Catalysed by sterol 22-desaturase: 104234654.
  Episterol => 5,7,24(28)-Ergostatrienol. Episterol + 2 Ferrocytochrome b5 + Oxygen + 2 H+ <=> 5,7,24(28)-Ergostatrienol + 2 Ferricytochrome b5 + 2 H2O (R07505). Catalysed by Delta7-sterol 5-desaturase: 104230596, 104235251.
  24-Methylenecholesterol => 24-epi-Campesterol. 24-Methylenecholesterol + NADPH + H+ <=> 24-epi-Campesterol + NADP+ (R11096, EC 1.3.1.-). Catalysed by Delta24-sterol reductase: 104224267, 104225586, 104247240.
  24-epi-Campesterol => Brassicasterol. 24-epi-Campesterol + NADPH + H+ + Oxygen <=> Brassicasterol + NADP+ + 2 H2O (R11097, EC 1.14.19.41). Catalysed by sterol 22-desaturase: 104234654.
  Lanosterol <=> 24,25-Dihydrolanosterol. Lanosterol + NADPH + H+ <=> 24,25-Dihydrolanosterol + NADP+ (R03689, EC 1.3.1.72). Catalysed by Delta24-sterol reductase: 104224267, 104225586, 104247240.
  Lanosterol => 4,4-Dimethyl-5alpha-cholesta-8,14,24-trien-3beta-ol. Lanosterol + 6 Reduced ferredoxin + 6 H+ + 3 Oxygen <=> 4,4-Dimethyl-5alpha-cholesta-8,14,24-trien-3beta-ol + Formate + 6 Oxidized ferredoxin + 4 H2O (R12323, EC 1.14.15.36). Catalysed by sterol 14alpha-demethylase: 104231276.
  14-Demethyllanosterol <=> 4,4-Dimethyl-5alpha-cholesta-8-en-3beta-ol. 14-Demethyllanosterol + NADPH + H+ <=> 4,4-Dimethyl-5alpha-cholesta-8-en-3beta-ol + NADP+ (R07499, EC 1.3.1.72). Catalysed by Delta24-sterol reductase: 104224267, 104225586, 104247240.
  Zymosterol <=> 5alpha-Cholesta-7,24-dien-3beta-ol (R04804, EC 5.3.3.5). Catalysed by cholestenol Delta-isomerase: 104234035.
  7-Dehydrodesmosterol <=> 7-Dehydrocholesterol. 7-Dehydrodesmosterol + NADPH + H+ <=> 7-Dehydrocholesterol + NADP+ (R07507, EC 1.3.1.72). Catalysed by Delta24-sterol reductase: 104224267, 104225586, 104247240.
  Lathosterol <=> 5alpha-Cholesta-7,24-dien-3beta-ol. Lathosterol + NADP+ <=> 5alpha-Cholesta-7,24-dien-3beta-ol + NADPH + H+ (R05703, EC 1.3.1.72). Catalysed by Delta24-sterol reductase: 104224267, 104225586, 104247240.
  Cholesterol <=> Desmosterol. Cholesterol + NADP+ <=> Desmosterol + H+ + NADPH (R01457, EC 1.3.1.72). Catalysed by Delta24-sterol reductase: 104224267, 104225586, 104247240.
  Cholesterol ester => Cholesterol. Cholesterol ester + H2O <=> Cholesterol + Fatty acid (R01462, EC 3.1.1.13). Catalysed by lysosomal acid lipase/cholesteryl ester hydrolase: 104213643, 104232731, 104237611, 104238805, 104249098; TAG lipase / steryl ester hydrolase / phospholipase A2 / LPA acyltransferase: 104219758, 104246754.

## Compounds on the reference map, across all species
Cholesterol; trans,trans-Farnesyl diphosphate; Squalene; (S)-2,3-Epoxysqualene; 7-Dehydrocholesterol; Lathosterol; Calcidiol; Calcitriol; Ergosterol; Lanosterol; beta-Sitosterol; Campesterol; Desmosterol; Cycloartenol; Obtusifoliol; Cycloeucalenol; Cholesterol ester; Presqualene diphosphate; 5alpha-Cholest-8-en-3beta-ol; Fecosterol; 4alpha-Methylzymosterol; 7-Dehydrodesmosterol; 14-Demethyllanosterol; 24,25-Dihydrolanosterol; Zymosterol; 5alpha-Cholesta-7,24-dien-3beta-ol; Ergosta-5,7,22,24(28)-tetraen-3beta-ol; Vitamin D2; Stigmasterol; Vitamin D3; Secalciferol; Brassicasterol; Isofucosterol; 24-Methylidenecycloartanol; 4,4-Dimethyl-5alpha-cholesta-8,14,24-trien-3beta-ol; 4alpha-Methyl-5alpha-ergosta-8,14,24(28)-trien-3beta-ol; 24-Methylenelophenol; 24-Ethylidenelophenol; 4alpha-Methylfecosterol; Episterol; 5-Dehydroepisterol; 24-Methylenecholesterol; Delta7-Avenasterol; 5-Dehydroavenasterol; 4alpha-Methylzymosterol-4-carboxylate; 3-Keto-4-methylzymosterol; 4,4-Dimethyl-5alpha-cholesta-8-en-3beta-ol; Calcitetrol; 24-epi-Campesterol; 4alpha-Carboxy-5alpha-cholesta-8,24-dien-3beta-ol; 3beta-Hydroxy-4beta,14alpha-dimethyl-9beta,19-cyclo-5alpha-ergost-24(24(1))-en-4alpha-carboxylate; 3beta-Hydroxyergosta-7,24(24(1))-dien-4alpha-carboxylate; 4alpha-Carboxy-stigmasta-7,24(24(1))-dien-3beta-ol; Cycloeucalenone; Episterone; Avenastenone; Zymosterone

## Modules complete in this genome
  Phytosterol biosynthesis, squalene 2,3-epoxide => campesterol/sitosterol (M00917)

## Related pathways
  Terpenoid backbone biosynthesis; Brassinosteroid biosynthesis
